# One carbon pool by folate - Agrobacterium rubi
KEGG pathway arui00670
Organism: Agrobacterium rubi (Prokaryotes > Bacteria > Alphaproteobacteria > Agrobacterium)
The steps and any description are KEGG's general ones. This genome's genes are matched to them by orthology.
Class: Metabolism > Metabolism of cofactors and vitamins

Betaine biosynthesis, choline => betaine (module M00555, complete in this genome)
(1) Choline => Betaine aldehyde. Choline + Acceptor <=> Betaine aldehyde + Reduced acceptor (R01025, EC 1.1.99.1). Catalysed by choline dehydrogenase: betA (G6M88_11340).
(2) Betaine aldehyde => Betaine. Betaine aldehyde + NAD+ + H2O <=> Betaine + NADH + 2 H+ (R02565, EC 1.2.1.8). Catalysed by betaine-aldehyde dehydrogenase: betB (G6M88_11335). Alternatively: Betaine aldehyde + NADP+ + H2O <=> Betaine + NADPH + 2 H+ (R02566, EC 1.2.1.8). Catalysed by betaine-aldehyde dehydrogenase: betB.

C1-unit interconversion, prokaryotes (module M00140, partly present)
(1) Tetrahydrofolate <=> 5,10-Methylenetetrahydrofolate. 5,10-Methylenetetrahydrofolate + Glycine + H2O <=> Tetrahydrofolate + L-Serine (R00945, EC 2.1.2.1). Catalysed by glycine hydroxymethyltransferase: G6M88_02595.
(2) 5,10-Methylenetetrahydrofolate <=> 5,10-Methenyltetrahydrofolate. 5,10-Methylenetetrahydrofolate + NADP+ <=> 5,10-Methenyltetrahydrofolate + NADPH (R01220, EC 1.5.1.5). Catalysed by methylenetetrahydrofolate dehydrogenase (NADP+) / methenyltetrahydrofolate cyclohydrolase: folD (G6M88_10150).
(3) 5,10-Methenyltetrahydrofolate <=> 10-Formyltetrahydrofolate. 5,10-Methenyltetrahydrofolate + H2O <=> 10-Formyltetrahydrofolate + H+ (R01655, EC 3.5.4.9). Catalysed by methylenetetrahydrofolate dehydrogenase (NADP+) / methenyltetrahydrofolate cyclohydrolase: folD.
(4) 10-Formyltetrahydrofolate <=> Tetrahydrofolate. Reaction R00943. No gene is listed for this step.

Methionine degradation (module M00035, partly present)
(1) L-Methionine => S-Adenosyl-L-methionine. Orthophosphate + Diphosphate + S-Adenosyl-L-methionine <=> ATP + L-Methionine + H2O (R00177, EC 2.5.1.6). Catalysed by S-adenosylmethionine synthetase: G6M88_08410.
(2) S-Adenosyl-L-methionine => S-Adenosyl-L-homocysteine. S-Adenosyl-L-methionine + DNA cytosine <=> S-Adenosyl-L-homocysteine + 5-Methylcytosine in DNA (R04858, EC 2.1.1.37). Catalysed by DNA (cytosine-5)-methyltransferase 1: G6M88_13580.
(3) S-Adenosyl-L-homocysteine => L-Homocysteine. S-Adenosyl-L-homocysteine + H2O <=> Adenosine + L-Homocysteine (R00192, EC 3.13.2.1). Catalysed by adenosylhomocysteinase: G6M88_07675.
(4) L-Serine + L-Homocysteine => L-Cystathionine. Reaction R01290. No gene is listed for this step.

Further reactions
  N,N-Dimethylglycine => Sarcosine. N,N-Dimethylglycine + Tetrahydrofolate + Electron-transferring flavoprotein <=> Sarcosine + 5,10-Methylenetetrahydrofolate + Reduced electron-transferring flavoprotein (R01565, EC 1.5.8.4). Catalysed by dimethylglycine dehydrogenase: G6M88_01705.
  5-Methyltetrahydrofolate <=> Tetrahydrofolate. 5-Methyltetrahydrofolate + L-Homocysteine <=> Tetrahydrofolate + L-Methionine (R00946, EC 2.1.1.13). Catalysed by 5-methyltetrahydrofolate--homocysteine methyltransferase: metH (G6M88_03310).
  Tetrahydrofolate <=> 5,10-Methylenetetrahydrofolate. [Protein]-S8-aminomethyldihydrolipoyllysine + Tetrahydrofolate <=> Dihydrolipoylprotein + 5,10-Methylenetetrahydrofolate + Ammonia (R04125, EC 2.1.2.10). Catalysed by glycine cleavage system T protein (aminomethyltransferase): gcvT (G6M88_00765).
  5,10-Methylenetetrahydrofolate <=> Dihydrofolate. dUMP + 5,10-Methylenetetrahydrofolate <=> Dihydrofolate + dTMP (R02101, EC 2.1.1.45). Catalysed by thymidylate synthase: G6M88_02805.
  Dihydrofolate <=> Tetrahydrofolate. Tetrahydrofolate + NAD+ <=> Dihydrofolate + NADH + H+ (R00936, EC 1.5.1.3). Catalysed by dihydrofolate reductase: G6M88_02810.
  Dihydrofolate <=> Tetrahydrofolate. Tetrahydrofolate + NADP+ <=> Dihydrofolate + NADPH + H+ (R00939, EC 1.5.1.3). Catalysed by dihydrofolate reductase: G6M88_02810.
  5,10-Methylenetetrahydrofolate => 5-Methyltetrahydrofolate. 5-Methyltetrahydrofolate + NAD+ <=> 5,10-Methylenetetrahydrofolate + NADH + H+ (R07168, EC 1.5.1.54). Catalysed by methylenetetrahydrofolate reductase (NADH): metF (G6M88_03140).
  5,10-Methenyltetrahydrofolate => Folinic acid. Folinic acid <=> 5,10-Methenyltetrahydrofolate + H2O (R02300, EC 2.1.2.10). Catalysed by glycine cleavage system T protein (aminomethyltransferase): gcvT.
  Folinic acid => 5,10-Methenyltetrahydrofolate. ATP + Folinic acid + H+ <=> ADP + Orthophosphate + 5,10-Methenyltetrahydrofolate (R02301, EC 6.3.3.2). Catalysed by 5-formyltetrahydrofolate cyclo-ligase: G6M88_04990.
  5,10-Methenyltetrahydrofolate => Tetrahydrofolate. 5'-Phosphoribosylglycinamide + 5,10-Methenyltetrahydrofolate + H2O <=> 5'-Phosphoribosyl-N-formylglycinamide + Tetrahydrofolate (R04326, EC 2.1.2.2). Catalysed by phosphoribosylglycinamide formyltransferase 1: G6M88_13010.
  10-Formyltetrahydrofolate => Tetrahydrofolate. 10-Formyltetrahydrofolate + H2O <=> Formate + Tetrahydrofolate (R00944, EC 3.5.1.10). Catalysed by formyltetrahydrofolate deformylase: purU (G6M88_04720).
  10-Formyltetrahydrofolate <=> Tetrahydrofolate. 10-Formyltetrahydrofolate + 5'-Phosphoribosylglycinamide <=> Tetrahydrofolate + 5'-Phosphoribosyl-N-formylglycinamide (R04325, EC 2.1.2.2). Catalysed by phosphoribosylglycinamide formyltransferase 1: G6M88_13010.
  10-Formyltetrahydrofolate <=> Tetrahydrofolate. 10-Formyltetrahydrofolate + 1-(5'-Phosphoribosyl)-5-amino-4-imidazolecarboxamide <=> Tetrahydrofolate + 1-(5'-Phosphoribosyl)-5-formamido-4-imidazolecarboxamide (R04560, EC 2.1.2.3). Catalysed by phosphoribosylaminoimidazolecarboxamide formyltransferase / IMP cyclohydrolase: purH (G6M88_07475).
  Folate => Tetrahydrofolate. Tetrahydrofolate + 2 NAD+ <=> Folate + 2 NADH + 2 H+ (R00937, EC 1.5.1.3). Catalysed by dihydrofolate reductase: G6M88_02810.
  Folate => Tetrahydrofolate. Tetrahydrofolate + 2 NADP+ <=> Folate + 2 NADPH + 2 H+ (R00940, EC 1.5.1.3). Catalysed by dihydrofolate reductase: G6M88_02810.
  Folate <=> Dihydrofolate. Dihydrofolate + NAD+ <=> Folate + NADH + H+ (R02235, EC 1.5.1.3). Catalysed by dihydrofolate reductase: G6M88_02810.
  Folate <=> Dihydrofolate. Dihydrofolate + NADP+ <=> Folate + NADPH + H+ (R02236, EC 1.5.1.3). Catalysed by dihydrofolate reductase: G6M88_02810.

Other genes on the map
  gcvP (G6M88_00775): aminomethyl-transferring glycine dehydrogenase [K00281; EC 1.4.4.2]
  lpdA (G6M88_00920): dihydrolipoyl dehydrogenase [K00382; EC 1.8.1.4]
  G6M88_06610: dihydrolipoyl dehydrogenase [K00382; EC 1.8.1.4]
  gcvH (G6M88_00770): glycine cleavage system protein GcvH [K02437]

Modules complete in this genome
  Tetrahydrofolate biosynthesis, GTP => THF (M00126)
  Betaine biosynthesis, choline => betaine (M00555)
  Glycine cleavage system (M00621)
